Organism: Zea mays

Ligands in cell-cell communication lists:
1. B6U4D1: listed by PlantPhoneDB; from orthologs

Receptor: A0A3L6FFE9